EMBL GEMs Microscilla marina ATCC 23134: Aromatic Compounds Degradation, B Ketoadipate pathway
Organism: Microscilla marina ATCC 23134
5 reactions and 1 gene.
The model file names no subsystems; reactions are grouped by the subsystem or pathway that their identifiers have in BiGG, VMH, KEGG or MetaCyc, so a group may be only a fragment of its pathway.

1. 4 hydroxybenzoate NADPHoxygen oxidoreductase  3 hydroxylating, EC 1.14.13.33
   4-Hydroxybenzoate + H+ + NADPH + O2 => H2O + NADP+ + 3,4-Dihydroxybenzoate  (cytosol)

2. Protocatechuate 3 4 dioxygenase, EC 1.13.11.3
   O2 + 3,4-Dihydroxybenzoate => 2 H+ + Cis,cis-Butadiene-1,2,4-tricarboxylate  (cytosol)

3. MUCCY kt, EC 5.5.1.2
   H+ + Cis,cis-Butadiene-1,2,4-tricarboxylate => 4-Carboxymuconolactone  (cytosol)

4. 4CMLCL kt, EC 4.1.1.44
   H+ + 4-Carboxymuconolactone => CO2 + 5-Oxo-4,5-dihydrofuran-2-acetate  (cytosol)

5. 3-oxoadipate enol-lactone hydrolase, EC 3.1.1.24
   H2O + 5-Oxo-4,5-dihydrofuran-2-acetate => H+ + 3-Oxoadipate  (cytosol)
   Genes: WP_004156284.1